Polyketide sugar unit biosynthesis - Streptomyces auratus
KEGG pathway sauh00523
Organism: Streptomyces auratus (Prokaryotes > Bacteria > Actinomycetota > Streptomyces)
The steps and any description are KEGG's general ones. This genome's genes are matched to them by orthology.
Class: Metabolism > Metabolism of terpenoids and polyketides

[dTDP-L-mycarose biosynthesis (module M00798, partly present)]
1. dTDP-4-oxo-6-deoxy-D-glucose => dTDP-3,4-dioxo-2,6-dideoxy-D-glucose. dTDP-4-oxo-6-deoxy-D-glucose <=> dTDP-3,4-dioxo-2,6-dideoxy-D-glucose + H2O (R05518, EC 4.2.1.159). Catalysed by dTDP-4-dehydro-6-deoxy-alpha-D-glucopyranose 2,3-dehydratase: SU9_032835.
2. dTDP-3,4-dioxo-2,6-dideoxy-D-glucose => dTDP-4-oxo-2,6-dideoxy-D-allose. Reaction R11051. No gene is listed for this step.
3. dTDP-4-oxo-2,6-dideoxy-D-allose => dTDP-3-methyl-4-oxo-2,6-dideoxy-D-glucose. S-Adenosyl-L-methionine + dTDP-4-oxo-2,6-dideoxy-D-allose <=> S-Adenosyl-L-homocysteine + dTDP-3-methyl-4-oxo-2,6-dideoxy-D-glucose (R08933, EC 2.1.1.-). Catalysed by NDP-4-keto-2,6-dideoxyhexose 3-C-methyltransferase: SU9_033055.
4. dTDP-3-methyl-4-oxo-2,6-dideoxy-D-glucose <=> dTDP-3-methyl-4-oxo-2,6-dideoxy-L-allose (R08934, EC 5.1.3.-). Catalysed by 5-epimerase: SU9_033050.
5. dTDP-3-methyl-4-oxo-2,6-dideoxy-L-allose => dTDP-L-mycarose. Reaction R06436. No gene is listed for this step.

[dTDP-D-forosamine biosynthesis (module M00802, partly present)]
1. dTDP-4-oxo-6-deoxy-D-glucose => dTDP-3,4-dioxo-2,6-dideoxy-D-glucose. Reaction R05518 (SU9_032835), as in step 1 of module M00798.
2. dTDP-3,4-dioxo-2,6-dideoxy-D-glucose => dTDP-4-oxo-2,6-dideoxy-D-glucose. dTDP-3,4-dioxo-2,6-dideoxy-D-glucose + NADPH + H+ <=> dTDP-4-oxo-2,6-dideoxy-D-glucose + NADP+ (R05526, EC 1.1.1.384). Catalysed by dTDP-3,4-didehydro-2,6-dideoxy-alpha-D-glucose 3-reductase: SU9_033130.
3. dTDP-4-oxo-2,6-dideoxy-D-glucose => dTDP-4-oxo-2,3,6-trideoxy-D-glucose. dTDP-4-oxo-2,6-dideoxy-D-glucose + Reduced ferredoxin + H+ <=> dTDP-4-oxo-2,3,6-trideoxy-D-glucose + H2O + Oxidized ferredoxin (R08930, EC 4.2.1.164). Catalysed by dTDP-4-dehydro-2,6-dideoxy-D-glucose 3-dehydratase: rfbH (SU9_032935).
4. dTDP-4-oxo-2,3,6-trideoxy-D-glucose => dTDP-4-amino-2,3,4,6-tetradeoxy-D-glucose. Reaction R08931. No gene is listed for this step.
5. dTDP-4-amino-2,3,4,6-tetradeoxy-D-glucose => dTDP-D-forosamine. Reaction R08932. No gene is listed for this step.

[dTDP-L-Rha biosynthesis, Glc-1P => dTDP-L-Rha (module M00793, partly present)]
1. D-Glucose 1-phosphate => dTDP-glucose. dTTP + D-Glucose 1-phosphate <=> Diphosphate + dTDP-glucose (R02328, EC 2.7.7.24). Catalysed by glucose-1-phosphate thymidylyltransferase: SU9_032915.
2. dTDP-glucose => dTDP-4-oxo-6-deoxy-D-glucose. dTDP-glucose <=> dTDP-4-oxo-6-deoxy-D-glucose + H2O (R06513, EC 4.2.1.46). Catalysed by dTDP-glucose 4,6-dehydratase: rfbB (SU9_032920).
3. dTDP-4-oxo-6-deoxy-D-glucose => dTDP-4-dehydro-beta-L-rhamnose. Reaction R06514. No gene is listed for this step.
4. dTDP-4-dehydro-beta-L-rhamnose => dTDP-L-rhamnose. dTDP-L-rhamnose + NADP+ <=> dTDP-4-dehydro-beta-L-rhamnose + NADPH + H+ (R02777, EC 1.1.1.133). Catalysed by dTDP-4-dehydrorhamnose reductase: SU9_004760.

[Further reactions]
  dTDP-4-oxo-2,6-dideoxy-D-allose <=> dTDP-4-oxo-2,6-dideoxy-L-mannose (R06433, EC 5.1.3.-). Catalysed by 5-epimerase: SU9_033050.
  dTDP-3-N,N-dimethylamino-2,3,6-trideoxy-4-keto-D-glucose <=> dTDP-3-N,N-dimethylamino-4-oxo-2,3,6-trideoxy-L-allose (R11046, EC 5.1.3.-). Catalysed by 5-epimerase: SU9_033050.
  dTDP-6-deoxy-beta-L-talose <=> dTDP-L-rhamnose (R10279, EC 5.1.3.25). Catalysed by dTDP-L-rhamnose 4-epimerase: SU9_027815.
